Organism: Spirodela polyrhiza
Source: MapMan bin assignment (PLAZA 5.0)

Genes assigned to this bin (2):
- Spipo0G0053100
- Spipo2G0111300

MapMan bin: RNA processing > organelle machinery > RNA modification > C-to-U RNA editing > PPR-type RNA editing factor activities > RNA editing factor (OTP87)
Identifier: 16.11.3.3.4.28
Parent bin: RNA processing > organelle machinery > RNA modification > C-to-U RNA editing > PPR-type RNA editing factor activities
